Lipoprotein biosynthesis (N-acyl transfer) in Flexivirga aerilata

Class: Protein modification. Proteins placed by automatic annotation (unreviewed entries).

Member: apolipoprotein N-acyltransferase (EC 2.3.1.269). Genes: lnt (HJ588_17080, A0A849AKN8)
  N-terminal S-1,2-diacyl-sn-glyceryl-L-cysteinyl-[lipoprotein] + a glycerophospholipid = N-acyl-S-1,2-diacyl-sn-glyceryl-L-cysteinyl-[lipoprotein] + a 2-acyl-sn-glycero-3-phospholipid + H(+) [RHEA:48228]
